Organism: Physcomitrium patens
Source: MapMan bin assignment (MapMan 3, cosmoss V1.6)

Genes assigned to this bin (5):
Pp1s43_166V6.1, Pp1s46_159V6.1, Pp1s57_70V6.1, Pp1s156_104V6.1, Pp1s4_245V6.1

MapMan bin: protein > aa activation > glutamine-tRNA ligase
Identifier: 29.1.18
Parent bin: protein > aa activation
